Pathway: Endometrial cancer - Herpailurus yagouaroundi (jaguarundi)
KEGG pathway pyu05213
Organism: Herpailurus yagouaroundi (jaguarundi) (Eukaryotes > Animals > Mammals > Carnivora)
The steps and any description are KEGG's general ones. This genome's genes are matched to them by orthology.
Class: Human Diseases > Cancer: specific types

Endometrial cancer (EC) is the most common gynaecological malignancy and the fourth most common malignancy in women in the developed world after breast, colorectal and lung cancer. Two types of endometrial carcinoma are distinguished with respect to biology and clinical course. Type-I carcinoma is related to hyperestrogenism by association with endometrial hyperplasia, frequent expression of estrogen and progesterone receptors and younger age, whereas type-II carcinoma is unrelated to estrogen, associated with atrophic endometrium, frequent lack of estrogen and progesterone receptors and older age. The morphologic differences in these cancers are mirrored in their molecular genetic profile with type I showing defects in DNA-mismatch repair and mutations in PTEN, K-ras, and beta-catenin, and type II showing aneuploidy, p53 mutations, and her2/neu amplification.

## Interactions and regulation (reference wiring, genes placed by orthology)
* Key: -> activation, -| inhibition, => induced expression, =| repressed expression, --- binding, -+- dissociation, ..> indirect effect, -/- lost interaction, ... state change.
* PTEN -/- Phosphatidylinositol-3,4,5-trisphosphate
* EGF -> EGFR
* EGFR -> PIK3CD group (PIK3CD, PIK3CB, PIK3CA, PIK3R2, PIK3R1, PIK3R3); GRB2
* GRB2 -> SOS2/SOS1
* SOS2/SOS1 -> HRAS/KRAS/NRAS
* HRAS/KRAS/NRAS -> BRAF/RAF1/ARAF
* BRAF/RAF1/ARAF -> MAP2K1/MAP2K2 (phosphorylation)
* MAP2K1/MAP2K2 -> MAPK3/MAPK1 (phosphorylation)
* MAPK3/MAPK1 -> ELK1 (phosphorylation)
* PIK3CD group is linked to PDPK1 and ILK via Phosphatidylinositol-3,4,5-trisphosphate
* ILK -> AKT2/AKT3/AKT1 (phosphorylation)
* AKT2/AKT3/AKT1 -| CASP9; BAD; FOXO3 (phosphorylation)
* PDPK1 -> AKT2/AKT3/AKT1 (phosphorylation)
* KRAS -> BRAF/RAF1/ARAF
* the complex of AXIN1/AXIN2 + GSK3B + APC/APC2 -/- CTNNB1
* CTNNB1 -> TCF7 group (TCF7, TCF7L1, TCF7L2, LEF1)
* TCF7 group => MYC; CCND1
* TP53 -/- CDKN1A; GADD45G/GADD45B/GADD45A; BAX; BAK1; DDB2; POLK

## Genes
* CDH1 (121009705): cadherin-1 [K05689]
* TCF7 (121010702): LOW QUALITY PROTEIN: transcription factor 7 [K02620]
* CTNNA1 (121010770): catenin alpha-1 [K05691]
* PIK3R2 (121011002): phosphatidylinositol 3-kinase regulatory subunit beta [K02649]
* AKT2 (121011444): RAC-beta serine/threonine-protein kinase isoform X1 [K04456; EC 2.7.11.1]
* APC (121011897): adenomatous polyposis coli protein isoform X1 [K02085]
* GADD45G (121013741): growth arrest and DNA damage-inducible protein GADD45 gamma [K04402]
* POLK (121014378): DNA polymerase kappa isoform X1 [K03511; EC 2.7.7.7]
* PIK3R1 (121014969): phosphatidylinositol 3-kinase regulatory subunit alpha isoform X1 [K02649]
* AKT3 (121015111): RAC-gamma serine/threonine-protein kinase isoform X1 [K04456; EC 2.7.11.1]
* AXIN2 (121015318): axin-2 [K04385]
* TP53 (121015982): cellular tumor antigen p53 [K04451]
* PTEN (121016570): phosphatidylinositol 3,4,5-trisphosphate 3-phosphatase and dual-specificity protein phosphatase PTEN isoform X1 [K01110; EC 3.1.3.16, 3.1.3.48, 3.1.3.67]
* EGFR (121017018): epidermal growth factor receptor [K04361; EC 2.7.10.1]
* GRB2 (121017912): growth factor receptor-bound protein 2 [K04364]
* BAX (121018751): apoptosis regulator BAX isoform X1 [K02159]
* TCF7L1 (121019121): transcription factor 7-like 1 [K04490]
* CTNNA2 (121019187): catenin alpha-2 isoform X1 [K05691]
* PDPK1 (121019662): 3-phosphoinositide-dependent protein kinase 1 isoform X1 [K06276; EC 2.7.11.1]
* AXIN1 (121019790): axin-1 isoform X1 [K02157]
* PIK3CD (121020585): phosphatidylinositol 4,5-bisphosphate 3-kinase catalytic subunit delta isoform isoform X1 [K00922; EC 2.7.1.153]
* ILK (121021126): integrin-linked protein kinase isoform X1 [K06272; EC 2.7.11.1]
* APC2 (121021383): adenomatous polyposis coli protein 2 [K02085]
* GADD45B (121021432): growth arrest and DNA damage-inducible protein GADD45 beta [K04402]
* MAP2K2 (121021465): dual specificity mitogen-activated protein kinase kinase 2 isoform X1 [K04369; EC 2.7.12.2]
* CASP9 (121021539): caspase-9 isoform X1 [K04399; EC 3.4.22.62]
* MAPK3 (121022226): mitogen-activated protein kinase 3 [K04371; EC 2.7.11.24]
* HRAS (121022826): GTPase HRas isoform X1 [K02833]
* MAPK1 (121023018): mitogen-activated protein kinase 1 [K04371; EC 2.7.11.24]
* CCND1 (121023852): G1/S-specific cyclin-D1 isoform X1 [K04503]
* BAD (121023947): bcl2-associated agonist of cell death [K02158]
* ARAF (121026094): serine/threonine-protein kinase A-Raf [K08845; EC 2.7.11.1]
* ELK1 (121026171): ETS domain-containing protein Elk-1 [K04375]
* PIK3R3 (121027050): phosphatidylinositol 3-kinase regulatory subunit gamma [K02649]
* GADD45A (121027286): growth arrest and DNA damage-inducible protein GADD45 alpha [K04402]
* NRAS (121027738): GTPase NRas [K07828]
* BRAF (121028241): serine/threonine-protein kinase B-raf isoform X1 [K04365; EC 2.7.11.1]
* BAK1 (121029294): bcl-2 homologous antagonist/killer [K14021]
* CDKN1A (121029363): cyclin-dependent kinase inhibitor 1 [K06625]
* FOXO3 (121029870): forkhead box protein O3 [K09408]
* EGF (121031012): LOW QUALITY PROTEIN: pro-epidermal growth factor [K04357]
* LEF1 (121031433): lymphoid enhancer-binding factor 1 isoform X1 [K04492]
* SOS2 (121031737): son of sevenless homolog 2 isoform X1 [K03099]
* AKT1 (121032358): RAC-alpha serine/threonine-protein kinase isoform X1 [K04456; EC 2.7.11.1]
* MLH1 (121033449): DNA mismatch repair protein Mlh1 isoform X1 [K08734]
* CTNNB1 (121033506): catenin beta-1 isoform X1 [K02105]
* PIK3CB (121033733): phosphatidylinositol 4,5-bisphosphate 3-kinase catalytic subunit beta isoform [K00922; EC 2.7.1.153]
* PIK3CA (121034018): phosphatidylinositol 4,5-bisphosphate 3-kinase catalytic subunit alpha isoform [K00922; EC 2.7.1.153]
* GSK3B (121036286): glycogen synthase kinase-3 beta isoform X1 [K03083; EC 2.7.11.26]
* CTNNA3 (121036689): catenin alpha-3 [K05691]
* TCF7L2 (121037238): transcription factor 7-like 2 isoform X1 [K04491]
* KRAS (121038809): GTPase KRas isoform X1 [K07827]
* RAF1 (121041241): RAF proto-oncogene serine/threonine-protein kinase isoform X1 [K04366; EC 2.7.11.1]
* MAP2K1 (121041863): dual specificity mitogen-activated protein kinase kinase 1 isoform X1 [K04368; EC 2.7.12.2]
* MYC (121042977): myc proto-oncogene protein [K04377]
* DDB2 (121043455): DNA damage-binding protein 2 isoform X1 [K10140]
* SOS1 (121044367): son of sevenless homolog 1 isoform X1 [K03099]
* ERBB2 (121044914): receptor tyrosine-protein kinase erbB-2 isoform X1 [K05083; EC 2.7.10.1]

## Compounds on the reference map, across all species
Phosphatidylinositol-3,4,5-trisphosphate

## Diseases
* Endometrial cancer (H00026)

## Related pathways
* MAPK signaling pathway; ErbB signaling pathway; Cytokine-cytokine receptor interaction; Cell cycle; p53 signaling pathway; PI3K-Akt signaling pathway; Wnt signaling pathway; Adherens junction
